# Streptomycin biosynthesis - Siansivirga zeaxanthinifaciens
KEGG pathway sze00521
Organism: Siansivirga zeaxanthinifaciens (Prokaryotes > Bacteria > Bacteroidota > Siansivirga)
Derived from the reference map by orthology, which does not show that the pathway is active here.
Only part of this genome's gene assignments is listed here.
Class: Metabolism > Biosynthesis of other secondary metabolites

[dTDP-L-Rha biosynthesis, Glc-1P => dTDP-L-Rha (module M00793, complete in this genome)]
(1) D-Glucose 1-phosphate => dTDP-glucose. dTTP + D-Glucose 1-phosphate <=> Diphosphate + dTDP-glucose (R02328, EC 2.7.7.24). Catalysed by glucose-1-phosphate thymidylyltransferase: AW14_03480, AW14_03710.
(2) dTDP-glucose => dTDP-4-oxo-6-deoxy-D-glucose. dTDP-glucose <=> dTDP-4-oxo-6-deoxy-D-glucose + H2O (R06513, EC 4.2.1.46). Catalysed by dTDP-glucose 4,6-dehydratase: AW14_03640, AW14_03715.
(3) dTDP-4-oxo-6-deoxy-D-glucose <=> dTDP-4-dehydro-beta-L-rhamnose (R06514, EC 5.1.3.13). Catalysed by dTDP-4-dehydrorhamnose 3,5-epimerase: AW14_03705.
(4) dTDP-4-dehydro-beta-L-rhamnose => dTDP-L-rhamnose. dTDP-L-rhamnose + NADP+ <=> dTDP-4-dehydro-beta-L-rhamnose + NADPH + H+ (R02777, EC 1.1.1.133). Catalysed by dTDP-4-dehydrorhamnose reductase: AW14_03700.

[Further reactions]
* D-Glucose 1-phosphate <=> D-Glucose 6-phosphate (R08639, EC 5.4.2.2). Catalysed by phosphoglucomutase: AW14_07365.

[Modules complete in this genome]
* dTDP-L-Rha biosynthesis, Glc-1P => dTDP-L-Rha (M00793)
